Pathway: Porphyrin metabolism - Acetobacter senegalensis
KEGG pathway asz00860
Organism: Acetobacter senegalensis (Prokaryotes > Bacteria > Alphaproteobacteria > Acetobacter)
Projected from a reference pathway through KEGG orthologs, so not all of it need apply to this organism.
Class: Metabolism > Metabolism of cofactors and vitamins

[Cobalamin biosynthesis, cobyrinate a,c-diamide => cobalamin (module M00122, complete in this genome)]
Step 1: Cob(II)yrinate a,c diamide => Adenosyl cobyrinate a,c diamide. 2 ATP + 2 Cob(II)yrinate a,c diamide + [Reduced NADPH---hemoprotein reductase] <=> 2 Triphosphate + 2 Adenosyl cobyrinate a,c diamide + [Oxidized NADPH---hemoprotein reductase] (R12184, EC 2.5.1.17). Catalysed by cob(I)alamin adenosyltransferase: ASN_2943; cob(I)alamin adenosyltransferase: btuR (ASN_2739).
Step 2: Adenosyl cobyrinate a,c diamide => Adenosyl cobyrinate hexaamide. Adenosyl cobyrinate a,c diamide + 4 L-Glutamine + 4 ATP + 4 H2O <=> Adenosyl cobyrinate hexaamide + 4 L-Glutamate + 4 Orthophosphate + 4 ADP (R05225, EC 6.3.5.10). Catalysed by adenosylcobyric acid synthase: cobQ (ASN_2738).
Step 3: Adenosyl cobyrinate hexaamide => Adenosyl cobinamide. ATP + Adenosyl cobyrinate hexaamide + (R)-1-Aminopropan-2-ol <=> ADP + Orthophosphate + Adenosyl cobinamide (R07302, EC 6.3.1.10). Catalysed by cobalamin biosynthesis protein CobC: cobC (ASN_884); adenosylcobinamide-phosphate synthase: cobD (ASN_885).
Step 4: Adenosyl cobinamide => Adenosyl cobinamide phosphate. Adenosyl cobinamide + ATP <=> Adenosyl cobinamide phosphate + ADP (R05221, EC 2.7.1.156). Catalysed by adenosylcobinamide kinase / adenosylcobinamide-phosphate guanylyltransferase: cobU (ASN_2613), cobU (ASN_878). Alternatively: Adenosyl cobinamide + GTP <=> Adenosyl cobinamide phosphate + GDP (R06558, EC 2.7.1.156). Catalysed by adenosylcobinamide kinase / adenosylcobinamide-phosphate guanylyltransferase: cobU.
Alternative to steps 3-4: Adenosyl cobyrinate hexaamide => Adenosyl cobinamide phosphate. Adenosyl cobyrinate hexaamide + D-1-Aminopropan-2-ol O-phosphate + ATP <=> Adenosyl cobinamide phosphate + ADP + Orthophosphate (R06529, EC 6.3.1.10). Catalysed by cobalamin biosynthesis protein CobC: cobC; adenosylcobinamide-phosphate synthase: cobD.
Step 5: Adenosyl cobinamide phosphate => Adenosine-GDP-cobinamide. Adenosyl cobinamide phosphate + GTP <=> Adenosine-GDP-cobinamide + Diphosphate (R05222, EC 2.7.7.62). Catalysed by adenosylcobinamide kinase / adenosylcobinamide-phosphate guanylyltransferase: cobU.
Step 6: New starting compound: Dimethylbenzimidazole => N1-(5-Phospho-alpha-D-ribosyl)-5,6-dimethylbenzimidazole. Nicotinate D-ribonucleotide + Dimethylbenzimidazole <=> Nicotinate + N1-(5-Phospho-alpha-D-ribosyl)-5,6-dimethylbenzimidazole + H+ (R04148, EC 2.4.2.21). Catalysed by nicotinate-nucleotide--dimethylbenzimidazole phosphoribosyltransferase: cobT (ASN_879).
Step 7: N1-(5-Phospho-alpha-D-ribosyl)-5,6-dimethylbenzimidazole => alpha-Ribazole. N1-(5-Phospho-alpha-D-ribosyl)-5,6-dimethylbenzimidazole + H2O <=> alpha-Ribazole + Orthophosphate (R04594, EC 3.1.3.73). Catalysed by alpha-ribazole phosphatase: ASN_2740, cobC (ASN_1739).
Step 8: Adenosine-GDP-cobinamide + alpha-Ribazole => Cobamide coenzyme. Cobamide coenzyme + GMP <=> Adenosine-GDP-cobinamide + alpha-Ribazole (R05223, EC 2.7.8.26). Catalysed by adenosylcobinamide-GDP ribazoletransferase: cobS (ASN_880).

[Cobalamin biosynthesis, aerobic, uroporphyrinogen III => precorrin 2 => cobyrinate a,c-diamide (module M00925, partly present)]
Step 1: Uroporphyrinogen III => Precorrin 2. 2 S-Adenosyl-L-methionine + Uroporphyrinogen III <=> 2 S-Adenosyl-L-homocysteine + Precorrin 2 (R03194, EC 2.1.1.107). Catalysed by uroporphyrin-III C-methyltransferase / precorrin-2 dehydrogenase / sirohydrochlorin ferrochelatase: cysG (ASN_148).
Step 2: Precorrin 2 => Precorrin 3A. S-Adenosyl-L-methionine + Precorrin 2 <=> S-Adenosyl-L-homocysteine + Precorrin 3A + H+ (R03948, EC 2.1.1.130). Catalysed by precorrin-2/cobalt-factor-2 C20-methyltransferase: cobI (ASN_3530).
Step 3: Precorrin 3A => Precorrin 3B. Precorrin 3A + Oxygen + NADH + H+ <=> Precorrin 3B + NAD+ + H2O (R05217, EC 1.14.13.83). Catalysed by precorrin-3B synthase: cobG (ASN_3532).
Step 4: Precorrin 3B => Precorrin 4. S-Adenosyl-L-methionine + Precorrin 3B <=> S-Adenosyl-L-homocysteine + Precorrin 4 (R05180, EC 2.1.1.131). Catalysed by precorrin-3B C17-methyltransferase / cobalt-factor III methyltransferase: cobJ (ASN_3529).
Step 5: Precorrin 4 => Precorrin 5. S-Adenosyl-L-methionine + Precorrin 4 <=> S-Adenosyl-L-homocysteine + Precorrin 5 (R05181, EC 2.1.1.133). Catalysed by precorrin-4/cobalt-precorrin-4 C11-methyltransferase: cobM (ASN_3527).
Step 6: Precorrin 5 => Precorrin 6X. Precorrin 6X + Acetate + S-Adenosyl-L-homocysteine <=> Precorrin 5 + S-Adenosyl-L-methionine + H2O (R05219, EC 2.1.1.152). Catalysed by precorrin-6A synthase: cobF (ASN_3525).
Step 7: Precorrin 6X => Precorrin 6Y. Reaction R05150. No gene is listed for this step.
Step 8: Precorrin 6Y => Precorrin 8X. 2 S-Adenosyl-L-methionine + Precorrin 6Y <=> 2 S-Adenosyl-L-homocysteine + Precorrin 8X + CO2 (R05149, EC 2.1.1.132). Catalysed by precorrin-6B C5,15-methyltransferase / cobalt-precorrin-6B C5,C15-methyltransferase: cobL (ASN_3528).
Step 9: Precorrin 8X <=> Hydrogenobyrinate (R05177, EC 5.4.99.61). Catalysed by precorrin-8X/cobalt-precorrin-8 methylmutase: cobH (ASN_3531).
Step 10: Hydrogenobyrinate => Hydrogenobyrinate a,c diamide. Hydrogenobyrinate + 2 L-Glutamine + 2 ATP + 2 H2O <=> Hydrogenobyrinate a,c diamide + 2 Orthophosphate + 2 L-Glutamate + 2 ADP (R05224, EC 6.3.5.9). Catalysed by cobyrinic acid a,c-diamide synthase: cobB (ASN_3526).
Step 11: Hydrogenobyrinate a,c diamide => Cob(II)yrinate a,c diamide. Hydrogenobyrinate a,c diamide + Cobalt ion + ATP + H2O <=> Cob(II)yrinate a,c diamide + Orthophosphate + ADP + H+ (R05227, EC 6.6.1.2). Catalysed by cobaltochelatase CobN: cobN (ASN_3533); cobaltochelatase CobS: cobS (ASN_3749); cobaltochelatase CobT: cobT (ASN_3750).

[Heme biosynthesis, plants and bacteria, glutamate => heme (module M00121, partly present)]
Step 1: L-Glutamate => L-Glutamyl-tRNA(Glu). tRNA(Glu) + L-Glutamate + ATP <=> L-Glutamyl-tRNA(Glu) + Diphosphate + AMP (R05578, EC 6.1.1.17). Catalysed by glutamyl-tRNA synthetase: gltX (ASN_387), gltX (ASN_629).
Step 2: L-Glutamyl-tRNA(Glu) => (S)-4-Amino-5-oxopentanoate. Reaction R04109. No gene is listed for this step.
Step 3: (S)-4-Amino-5-oxopentanoate => 5-Aminolevulinate. Reaction R02272. No gene is listed for this step.
Step 4: 5-Aminolevulinate => Porphobilinogen. 2 5-Aminolevulinate <=> Porphobilinogen + 2 H2O (R00036, EC 4.2.1.24). Catalysed by porphobilinogen synthase: hemB (ASN_662).
Step 5: Porphobilinogen => Hydroxymethylbilane. 4 Porphobilinogen + H2O <=> Hydroxymethylbilane + 4 Ammonia (R00084, EC 2.5.1.61). Catalysed by hydroxymethylbilane synthase: hemC (ASN_347).
Step 6: Hydroxymethylbilane => Uroporphyrinogen III. Hydroxymethylbilane <=> Uroporphyrinogen III + H2O (R03165, EC 4.2.1.75). Catalysed by uroporphyrinogen-III synthase: hemD (ASN_346).
Step 7: Uroporphyrinogen III => Coproporphyrinogen III. Uroporphyrinogen III <=> Coproporphyrinogen III + 4 CO2 (R03197, EC 4.1.1.37). Catalysed by uroporphyrinogen decarboxylase: hemE (ASN_1629).
Step 8: Coproporphyrinogen III => Protoporphyrinogen IX. Coproporphyrinogen III + Oxygen <=> Protoporphyrinogen IX + 2 CO2 + 2 H2O (R03220, EC 1.3.3.3). Catalysed by coproporphyrinogen III oxidase: hemF (ASN_335). Alternatively: Coproporphyrinogen III + 2 S-Adenosyl-L-methionine <=> Protoporphyrinogen IX + 2 CO2 + 2 L-Methionine + 2 5'-Deoxyadenosine (R06895, EC 1.3.98.3). Catalysed by oxygen-independent coproporphyrinogen III oxidase: hemN (ASN_1838).
Step 9: Protoporphyrinogen IX => Protoporphyrin. Protoporphyrinogen IX + 3 Acceptor <=> Protoporphyrin + 3 Reduced acceptor (R12605, EC 1.3.99.-). Catalysed by protoporphyrinogen IX oxidase: ASN_1631.
Step 10: Protoporphyrin => Heme. Protoporphyrin + Fe2+ <=> Heme + 2 H+ (R00310, EC 4.98.1.1). Catalysed by protoporphyrin/coproporphyrin ferrochelatase: hemH (ASN_1395).

[Siroheme biosynthesis, glutamyl-tRNA => siroheme (module M00846, partly present)]
Step 1: L-Glutamyl-tRNA(Glu) => (S)-4-Amino-5-oxopentanoate. Reaction R04109. No gene is listed for this step.
Step 2: (S)-4-Amino-5-oxopentanoate => 5-Aminolevulinate. Reaction R02272. No gene is listed for this step.
Step 3: 5-Aminolevulinate => Porphobilinogen. Reaction R00036 (hemB), as in step 4 of module M00121.
Step 4: Porphobilinogen => Hydroxymethylbilane. Reaction R00084 (hemC), as in step 5 of module M00121.
Step 5: Hydroxymethylbilane => Uroporphyrinogen III. Reaction R03165 (hemD), as in step 6 of module M00121.
Step 6: Uroporphyrinogen III => Precorrin 2. Reaction R03194 (cysG), as in step 1 of module M00925.
Step 7: Precorrin 2 => Sirohydrochlorin. Precorrin 2 + NAD+ <=> Sirohydrochlorin + NADH + H+ (R03947, EC 1.3.1.76). Catalysed by uroporphyrin-III C-methyltransferase / precorrin-2 dehydrogenase / sirohydrochlorin ferrochelatase: cysG.
Step 8: Sirohydrochlorin => Siroheme. Siroheme + 2 H+ <=> Fe2+ + Sirohydrochlorin (R02864, EC 4.99.1.4). Catalysed by uroporphyrin-III C-methyltransferase / precorrin-2 dehydrogenase / sirohydrochlorin ferrochelatase: cysG.

[Further reactions]
Cobalt-sirohydrochlorin => Cobalt-factor III. Cobalt-sirohydrochlorin + S-Adenosyl-L-methionine <=> Cobalt-factor III + S-Adenosyl-L-homocysteine (R05808, EC 2.1.1.151). Catalysed by precorrin-2/cobalt-factor-2 C20-methyltransferase: cobI.
Cobalt-factor III => Cobalt-precorrin 4. S-Adenosyl-L-methionine + Cobalt-factor III + Reduced acceptor <=> S-Adenosyl-L-homocysteine + Cobalt-precorrin 4 + Acceptor (R11580, EC 2.1.1.272). Catalysed by precorrin-3B C17-methyltransferase / cobalt-factor III methyltransferase: cobJ.
Cobalt-precorrin 4 => Cobalt-precorrin 5A. Cobalt-precorrin 4 + S-Adenosyl-L-methionine <=> Cobalt-precorrin 5A + S-Adenosyl-L-homocysteine (R05810, EC 2.1.1.271). Catalysed by precorrin-4/cobalt-precorrin-4 C11-methyltransferase: cobM.
Cobalt-dihydro-precorrin 6 => Cobalt-precorrin 7. Cobalt-dihydro-precorrin 6 + S-Adenosyl-L-methionine <=> Cobalt-precorrin 7 + S-Adenosyl-L-homocysteine + CO2 (R07774, EC 2.1.1.196). Catalysed by precorrin-6B C5,15-methyltransferase / cobalt-precorrin-6B C5,C15-methyltransferase: cobL.
Cobalt-precorrin 7 => Cobalt-precorrin 8. Cobalt-precorrin 7 + S-Adenosyl-L-methionine <=> Cobalt-precorrin 8 + S-Adenosyl-L-homocysteine (R07775, EC 2.1.1.289). Catalysed by precorrin-6B C5,15-methyltransferase / cobalt-precorrin-6B C5,C15-methyltransferase: cobL.
Cobalt-precorrin 8 <=> Cobyrinate (R05814, EC 5.4.99.60). Catalysed by precorrin-8X/cobalt-precorrin-8 methylmutase: cobH.
Cobyrinate => Cob(II)yrinate a,c diamide. Cobyrinate + 2 L-Glutamine + 2 ATP + 2 H2O <=> Cob(II)yrinate a,c diamide + 2 L-Glutamate + 2 ADP + 2 Orthophosphate (R05815, EC 6.3.5.11). Catalysed by cobyrinic acid a,c-diamide synthase: cobB.
Coproporphyrin III => Fe-coproporphyrin III. Fe-coproporphyrin III + 2 H+ <=> Coproporphyrin III + Fe2+ (R11329, EC 4.99.1.9). Catalysed by protoporphyrin/coproporphyrin ferrochelatase: hemH.
Glycine => 5-Aminolevulinate. Succinyl-CoA + Glycine <=> 5-Aminolevulinate + CoA + CO2 (R00830, EC 2.3.1.37). Catalysed by 5-aminolevulinate synthase: hemA (ASN_1583).
Cob(I)yrinate a,c diamide => Adenosyl cobyrinate a,c diamide. Cob(I)yrinate a,c diamide + ATP <=> Adenosyl cobyrinate a,c diamide + Triphosphate (R05220, EC 2.5.1.17). Catalysed by cob(I)alamin adenosyltransferase: ASN_2943; cob(I)alamin adenosyltransferase: btuR.
Uroporphyrinogen I => Coproporphyrinogen I. Uroporphyrinogen I <=> Coproporphyrinogen I + 4 CO2 (R04972, EC 4.1.1.37). Catalysed by uroporphyrinogen decarboxylase: hemE.
Fe2+ => Fe3+. Oxygen + 4 Fe2+ + 4 H+ <=> 4 Fe3+ + 2 H2O (R00078, EC 1.16.3.1). Catalysed by bacterioferritin: bfr (ASN_1858), bfr3 (ASN_1092).
Heme => Heme O. Heme + H2O + trans,trans-Farnesyl diphosphate <=> Heme O + Diphosphate (R07411, EC 2.5.1.141). Catalysed by heme o synthase: ctaB (ASN_3044).
Heme O => Heme A. Heme O + H2O + 2 Acceptor <=> Heme A + 2 Reduced acceptor (R07412, EC 1.17.99.9). Catalysed by heme a synthase: ctaA (ASN_1525).
Heme => Biliverdin-IX-delta + Fe2+. Heme + 3 Reduced acceptor + 3 Oxygen <=> Biliverdin-IX-delta + CO + Fe2+ + 3 Acceptor + 3 H2O (R11816, EC 1.14.99.58). Catalysed by heme oxygenase (biliverdin-IX-beta and delta-forming): pigA (ASN_1866).
Heme => Biliverdin-IX-beta + Fe2+. Heme + 3 Reduced acceptor + 3 Oxygen <=> Biliverdin-IX-beta + CO + Fe2+ + 3 Acceptor + 3 H2O (R11817, EC 1.14.99.58). Catalysed by heme oxygenase (biliverdin-IX-beta and delta-forming): pigA.
Cob(I)alamin => Cobamide coenzyme. ATP + Cob(I)alamin <=> Triphosphate + Cobamide coenzyme (R01492, EC 2.5.1.17). Catalysed by cob(I)alamin adenosyltransferase: ASN_2943; cob(I)alamin adenosyltransferase: btuR.
Cobinamide => Adenosyl cobinamide. ATP + Cobinamide <=> Triphosphate + Adenosyl cobinamide (R07268, EC 2.5.1.17). Catalysed by cob(I)alamin adenosyltransferase: ASN_2943; cob(I)alamin adenosyltransferase: btuR.

[Modules complete in this genome]
Cobalamin biosynthesis, cobyrinate a,c-diamide => cobalamin (M00122)
